AGORA2 Veillonella dispar ATCC 17748: Cell wall biosynthesis
Organism: Veillonella dispar ATCC 17748
32 reactions and 21 genes.

- CMP + 2 H+ + Plasmenylethanolamine ⇌ 1-Alkenyl-2-acylglycerol + CDP-ethanolamine(1-) in the cytosol. R07384, encoded by g.2193.peg.282. MetaNetX MNXR17268.
- Ethanolamine → Acetaldehyde + Ammonium in the cytosol. Ethanolamine ammonia-lyase (EC 4.3.1.7), encoded by g.2193.peg.1476. Rhea 15316; KEGG R00749; MetaNetX MNXR97968.
- Ethanolamine + phosphate → (2-Aminoethyl)phosphonate + Hydrogen peroxide in the cytosol. Ethanolamine phosphorylase (EC 4.99.1.-), encoded by g.2193.peg.1830. MetaNetX MNXR15609.
- Acetyl-CoA + D-Glucosamine 1-phosphate → N-Acetyl-D-glucosamine 1-phosphate + CoA + H+ in the cytosol. glucosamine-1-phosphate N-acetyltransferase (EC 2.3.1.157), encoded by 546273.3.480_5_4.peg. MetaNetX MNXR2417.
- Glycerol 3-phosphate + fa6coa,Iso-C16:0 CoA Isohexadecanoyl-CoA ⇌ 1-hexadecanoyl-sn-glycerol 3-phosphate + CoA in the cytosol. Hexadecanoyl(palmitoyl)-glycerol-3-phosphate O-acyltransferase, encoded by g.2193.peg.1331 and g.2193.peg.1715. MetaNetX MNXR80496.
- D-Glucosamine 1-phosphate ⇌ D-Glucosamine 6-phosphate in the cytosol. phosphoglucosamine mutase (EC 5.4.2.10), encoded by 546273.3.1712_3.peg. MetaNetX MNXR4183.
- Glycerol 3-phosphate + Stearoyl-CoA (n-C18:0CoA) → 1-octadecanoyl-sn-glycerol 3-phosphate + CoA in the cytosol. Stearoyl-glycerol-3-phosphate O-acyltransferase, encoded by g.2193.peg.1715 and g.2193.peg.1331. MetaNetX MNXR92341.
- Glycerol 3-phosphate + Tetradecanoyl-CoA (n-C14:0CoA) ⇌ 1-tetradecanoyl-sn-glycerol 3-phosphate + CoA in the cytosol. Tetradecanoyl-CoA(myristoyl)-glycerol-3-phosphate O-acyltransferase, encoded by g.2193.peg.1715 and g.2193.peg.1331. MetaNetX MNXR28660.
- dTDP-4-dehydro-6-deoxy-alpha-D-glucose(2-) → dTDP-4-dehydro-6-deoxy-L-mannose(2-) in the cytosol. DTDP-4-Dehydrorhamnose 3, 5-Epimerase (EC 5.1.3.13), no gene assigned. MetaNetX MNXR74752.
- Myristoyllipoteichoic acid (n=24), linked, unsubstituted + 24 UDP-N-acetyl-alpha-D-glucosamine(2-) ⇌ 24 H+ + Myristoyllipoteichoic acid (n=24), linked, N-acetyl-D-glucosamine + 24 UDP in the cytosol. myristoyl-lipoteichoic acid synthesis (n=24), linked, N-acetylglucosamine substituted (EC 2.7.8.-), encoded by g.2193.peg.1007. MetaNetX MNXR67455.
- Palmitoyllipoteichoic acid (n=24), linked, unsubstituted + 24 UDP-N-acetyl-alpha-D-glucosamine(2-) ⇌ 24 H+ + Palmitoyllipoteichoic acid (n=24), linked, N-acetyl-D-glucosamine + 24 UDP in the cytosol. palmitoyl-lipoteichoic acid synthesis (n=24), linked, N-acetylglucosamine substituted (EC 2.7.8.-), encoded by g.2193.peg.1007. MetaNetX MNXR67454.
- Stearoyllipoteichoic acid (n=24), linked, unsubstituted + 24 UDP-N-acetyl-alpha-D-glucosamine(2-) ⇌ 24 H+ + Stearoyllipoteichoic acid (n=24), linked, N-acetyl-D-glucosamine + 24 UDP in the cytosol. stearoyl-lipoteichoic acid synthesis (n=24), linked, N-acetylglucosamine substituted (EC 2.7.8.-), encoded by g.2193.peg.1007. MetaNetX MNXR67456.
- Anteisopentadecanoyllipoteichoic acid (n=24), linked, unsubstituted + 24 UDP-N-acetyl-alpha-D-glucosamine(2-) ⇌ Anteisopentadecanoyllipoteichoic acid (n=24), linked, N-acetyl-D-glucosamine + 24 H+ + 24 UDP in the cytosol. anteisopentadecanoyl-lipoteichoic acid synthesis (n=24), linked, N-acetylglucosamine substituted (EC 2.7.8.-), encoded by g.2193.peg.1007. MetaNetX MNXR67461.
- Anteisoheptadecanoyllipoteichoic acid (n=24), linked, unsubstituted + 24 UDP-N-acetyl-alpha-D-glucosamine(2-) ⇌ Anteisoheptadecanoyllipoteichoic acid (n=24), linked, N-acetyl-D-glucosamine + 24 H+ + 24 UDP in the cytosol. anteisoheptadecanoyl-lipoteichoic acid synthesis (n=24), linked, N-acetylglucosamine substituted (EC 2.7.8.-), encoded by g.2193.peg.1007. MetaNetX MNXR67458.
- Isotetradecanoyllipoteichoic acid (n=24), linked, unsubstituted + 24 UDP-N-acetyl-alpha-D-glucosamine(2-) ⇌ 24 H+ + Isotetradecanoyllipoteichoic acid (n=24), linked, N-acetyl-D-glucosamine + 24 UDP in the cytosol. isotetradecanoyl-lipoteichoic acid synthesis (n=24), linked, N-acetylglucosamine substituted (EC 2.7.8.-), encoded by g.2193.peg.1007. MetaNetX MNXR67459.
- Isopentadecanoyllipoteichoic acid (n=24), linked, unsubstituted + 24 UDP-N-acetyl-alpha-D-glucosamine(2-) ⇌ 24 H+ + Isopentadecanoyllipoteichoic acid (n=24), linked, N-acetyl-D-glucosamine + 24 UDP in the cytosol. isopentadecanoyl-lipoteichoic acid synthesis (n=24), linked, N-acetylglucosamine substituted (EC 2.7.8.-), encoded by g.2193.peg.1007. MetaNetX MNXR67460.
- Isohexadecanoyllipoteichoic acid (n=24), linked, unsubstituted + 24 UDP-N-acetyl-alpha-D-glucosamine(2-) ⇌ 24 H+ + Isohexadecanoyllipoteichoic acid (n=24), linked, N-acetyl-D-glucosamine + 24 UDP in the cytosol. isohexadecanoyl-lipoteichoic acid synthesis (n=24), linked, N-acetylglucosamine substituted (EC 2.7.8.-), encoded by g.2193.peg.1007. MetaNetX MNXR67462.
- Isoheptadecanoyllipoteichoic acid (n=24), linked, unsubstituted + 24 UDP-N-acetyl-alpha-D-glucosamine(2-) ⇌ 24 H+ + Isoheptadecanoyllipoteichoic acid (n=24), linked, N-acetyl-D-glucosamine + 24 UDP in the cytosol. isoheptadecanoyl-lipoteichoic acid synthesis (n=24), linked, N-acetylglucosamine substituted (EC 2.7.8.-), encoded by g.2193.peg.1007. MetaNetX MNXR67457.
- H+ + NADPH + UDP-N-acetyl-3-O-(1-carboxyvinyl)-D-glucosamine → NADP+ + UDP-N-acetylmuramate in the cytosol. UDP-N-acetylenolpyruvoylglucosamine reductase (EC 1.1.1.158), encoded by g.2193.peg.148. MetaNetX MNXR55988.
- L-alanine + ATP + UDP-N-acetylmuramate → ADP + H+ + phosphate + UDP-N-acetylmuramoyl-L-alanine in the cytosol. UDP-N-acetylmuramoyl-L-alanine synthetase (EC 6.3.2.8), encoded by g.2193.peg.416. MetaNetX MNXR55986.
- ATP + D-Glutamate + UDP-N-acetylmuramoyl-L-alanine → ADP + H+ + phosphate + UDP-N-acetylmuramoyl-L-alanyl-D-glutamate in the cytosol. UDP-N-acetylmuramoyl-L-alanyl-D-glutamate synthetase (EC 6.3.2.9), encoded by g.2193.peg.464. MetaNetX MNXR5205.
- meso-2,6-Diaminoheptanedioate + ATP + UDP-N-acetylmuramoyl-L-alanyl-D-glutamate → ADP + H+ + phosphate + UDP-N-acetylmuramoyl-L-alanyl-D-gamma-glutamyl-meso-2,6-diaminopimelate in the cytosol. UDP-N-acetylmuramoyl-L-alanyl-D-glutamyl-meso-2,6-diaminopimelate synthetase (EC 6.3.2.13), encoded by g.2193.peg.519. MetaNetX MNXR5186.
- D-Alanyl-D-alanine + ATP + UDP-N-acetylmuramoyl-L-alanyl-D-gamma-glutamyl-meso-2,6-diaminopimelate → ADP + H+ + phosphate + UDP-N-acetylmuramoyl-L-alanyl-D-glutamyl-meso-2,6-diaminopimeloyl-D-alanyl-D-alanine in the cytosol. UDP-N-acetylmuramoyl-L-alanyl-D-glutamyl-meso-2,6-diaminopimeloyl-D-alanyl-D-alanine synthetase (EC 6.3.2.15), encoded by g.2193.peg.608. MetaNetX MNXR5251.
- Undecaprenyl phosphate + UDP-N-acetylmuramoyl-L-alanyl-D-glutamyl-meso-2,6-diaminopimeloyl-D-alanyl-D-alanine → Undecaprenyl-diphospho-N-acetylmuramoyl-L-alanyl-D-glutamyl-meso-2,6-diaminopimeloyl-D-alanyl-D-alanine + UMP in the cytosol. phospho-N-acetylmuramoyl-pentapeptide-transferase (meso-2,6-diaminopimelate) (EC 2.7.8.13), encoded by g.2193.peg.282. MetaNetX MNXR4101.
- UDP-N-acetyl-alpha-D-glucosamine(2-) + Undecaprenyl-diphospho-N-acetylmuramoyl-L-alanyl-D-glutamyl-meso-2,6-diaminopimeloyl-D-alanyl-D-alanine → H+ + Undecaprenyl-diphospho-N-acetylmuramoyl-(N-acetylglucosamine)-L-ala-D-glu-meso-2,6-diaminopimeloyl-D-ala-D-ala + UDP in the cytosol. UDP-N-acetylglucosamine-N-acetylmuramyl-(pentapeptide)pyrophosphoryl-undecaprenol N-acetylglucosamine transferase (EC 2.4.1.227), encoded by g.2193.peg.336. MetaNetX MNXR55985.
- Peptidoglycan polymer (n-1 subunits) + H+ + Undecaprenyl-diphospho-N-acetylmuramoyl-(N-acetylglucosamine)-L-ala-D-glu-meso-2,6-diaminopimeloyl-D-ala-D-ala → Peptidoglycan polymer (n subunits) + CO2 + Undecaprenyl diphosphate in the cytosol. Peptidoglycan subunit synthesis, encoded by g.2193.peg.1861 or g.2193.peg.1856. MetaNetX MNXR67415.
- H2O + Undecaprenyl diphosphate → H+ + phosphate + Undecaprenyl phosphate in the cytosol. undecaprenyl-diphosphatase (EC 3.6.1.27), encoded by g.2193.peg.1294 or g.2193.peg.1404 or g.2193.peg.156. MetaNetX MNXR55989.
- UDP-N-acetyl-alpha-D-glucosamine(2-) + Undecaprenyl phosphate → UMP + Undecaprenyl diphospho N-acetyl-glucosamine in the cytosol. UDP-N-acetylglucosamine:undecaprenylphosphate N-acetylglucosamine -1-phosphate transferase (EC 2.7.8.33), encoded by g.2193.peg.1007. MetaNetX MNXR81467.
- UDP-N-acetylmuramoyl-L-alanyl-gamma-D-glutamyl-L-lysyl-D-alanyl-D-alanine + Undecaprenyl phosphate → Undecaprenyl-diphospho-N-acetylmuramoyl-L-alanyl-gamma-D-glutamyl-L-lysyl-D-alanyl-D-alanine + UMP in the cytosol. phospho-N-acetylmuramoyl-pentapeptide-transferase (gamma-glutamate) (EC 2.7.8.13), encoded by g.2193.peg.282. MetaNetX MNXR55822.
- Undecaprenyl-diphospho-N-acetylmuramoyl-L-alanyl-gamma-D-glutamyl-L-lysyl-D-alanyl-D-alanine + UDP-N-acetyl-alpha-D-glucosamine(2-) → H+ + Undecaprenyl-diphospho-N-acetylmuramoyl-(N-acetylglucosamine)-L-alanyl-gamma-D-glutamyl-L-lysyl-D-alanyl-D-alanine + UDP in the cytosol. UDP-N-acetylglucosamine-N-acetylmuramyl-(pentapeptide)pyrophosphoryl-undecaprenol N-acetylglucosamine transferase (EC 2.4.1.227), encoded by g.2193.peg.336. MetaNetX MNXR55984.
- Farnesyl diphosphate + 8 Isopentenyl diphosphate → 8 Diphosphate + Undecaprenyl diphosphate in the cytosol. Undecaprenyl diphosphate synthase (EC 2.5.1.31), encoded by g.2193.peg.1333. MetaNetX MNXR55990.
- 2-Octaprenyl-6-methoxy-1,4-benzoquinone + S-Adenosyl-L-methionine → 2-Octaprenyl-3-methyl-6-methoxy-1,4-benzoquinone + S-Adenosyl-L-homocysteine + H+ in the cytosol. URFGTT (EC 2.1.1.-), encoded by 546273.3.1862_13.peg. MetaNetX MNXR56039.